Target: Mmd
Organism: Mus musculus (translated from human by orthology)
Identifier: Q9CQY7
Protein name: Monocyte to macrophage differentiation factor

Regulation collected from pathway and interaction resources:
- Ar (Androgen receptor) regulates transcription of Mmd [HTRIdb; PMID 20610535]
- Foxp3 (Forkhead box protein P3) regulates transcription of Mmd [HTRIdb; PMID 20554955]